A KEGG organism pathway
Organism: Citrobacter farmeri (Prokaryotes > Bacteria > Enterobacteria > Citrobacter)
Derived from the reference map by orthology, which does not show that the pathway is active here.

[Reactions]
L-Aspartate => 4-Phospho-L-aspartate. ATP + L-Aspartate <=> ADP + 4-Phospho-L-aspartate (R00480, EC 2.7.2.4). Catalysed by aspartate kinase: CI104_23470; bifunctional aspartokinase / homoserine dehydrogenase 1: CI104_04465; bifunctional aspartokinase / homoserine dehydrogenase 2: metL (CI104_24055).
Sulfate => Adenylyl sulfate. ATP + Sulfate <=> Diphosphate + Adenylyl sulfate (R00529, EC 2.7.7.4). Catalysed by sulfate adenylyltransferase subunit 1: CI104_19970; sulfate adenylyltransferase subunit 2: CI104_19975.
Pyruvate + L-Aspartate 4-semialdehyde => (2S,4S)-4-Hydroxy-2,3,4,5-tetrahydrodipicolinate. L-Aspartate 4-semialdehyde + Pyruvate <=> (2S,4S)-4-Hydroxy-2,3,4,5-tetrahydrodipicolinate + H2O (R10147, EC 4.3.3.7). Catalysed by 4-hydroxy-tetrahydrodipicolinate synthase: CI104_18400.
(2S,4S)-4-Hydroxy-2,3,4,5-tetrahydrodipicolinate => 2,3,4,5-Tetrahydrodipicolinate. 2,3,4,5-Tetrahydrodipicolinate + NAD+ + H2O <=> (2S,4S)-4-Hydroxy-2,3,4,5-tetrahydrodipicolinate + NADH + H+ (R04198, EC 1.17.1.8). Catalysed by 4-hydroxy-tetrahydrodipicolinate reductase: CI104_04610.
(2S,4S)-4-Hydroxy-2,3,4,5-tetrahydrodipicolinate => 2,3,4,5-Tetrahydrodipicolinate. 2,3,4,5-Tetrahydrodipicolinate + NADP+ + H2O <=> (2S,4S)-4-Hydroxy-2,3,4,5-tetrahydrodipicolinate + NADPH + H+ (R04199, EC 1.17.1.8). Catalysed by 4-hydroxy-tetrahydrodipicolinate reductase: CI104_04610.

[Other genes on the map]
asd (CI104_01540): aspartate-semialdehyde dehydrogenase [K00133; EC 1.2.1.11]

This pathway is Monobactam biosynthesis - Citrobacter farmeri.
KEGG pathway cfar00261
Class: Metabolism > Biosynthesis of other secondary metabolites
